# Phosphonate and phosphinate metabolism - Mastomys coucha (southern multimammate mouse)
KEGG pathway mcoc00440
Organism: Mastomys coucha (southern multimammate mouse) (Eukaryotes > Animals > Mammals > Rodents)
Genes are placed on KEGG's reference pathway by orthology. The organism may not use every step.
Class: Metabolism > Metabolism of other amino acids

Natural products containing carbon-phosphorous bonds, so-called C-P compounds, are derivatives of phosphonate and phosphinate with substitution of alkyl group for hydrogen of phosphorus-hydrogen bonds. C-P compounds have been found in many organisms, but only protists and bacteria, mostly Actinobacteria, have biosynthetic capacity. A common reaction in the biosynthetic pathway is C-P bond forming reaction from phosphoenolpyruvate (PEP) to phosphonopyruvate (PnPy) catalyzed by PEP phosphomutase. 2-Aminoethylphosphonate (AEP) is the most abundant C-P compound in the natural world. AEP derivatives include phosphonoprotein, phosphonoglycan, and phosphonolipid. Other known C-P compounds are bioactive substances used in medicine (antibiotics) and agriculture (herbicide) such as fosfomycin, FR-33289, rhizocticin, and bialaphos.

## Reactions
  2-Aminoethylphosphonate => CMP-2-aminoethylphosphonate. CTP + 2-Aminoethylphosphonate <=> Diphosphate + CMP-2-aminoethylphosphonate (R04247, EC 2.7.7.14). Catalysed by ethanolamine-phosphate cytidylyltransferase: Pcyt2 (116078200).
  CMP-2-aminoethylphosphonate => Diacylglyceryl-2-aminoethylphosphonate. CMP-2-aminoethylphosphonate + 1,2-Diacyl-sn-glycerol <=> CMP + Diacylglyceryl-2-aminoethylphosphonate (R04920, EC 2.7.8.1). Catalysed by ethanolaminephosphotransferase: Selenoi (116079809); choline/ethanolamine phosphotransferase: Cept1 (116093262).
  N-Trimethyl-2-aminoethylphosphonate => CMP-N-trimethyl-2-aminoethylphosphonate. CTP + N-Trimethyl-2-aminoethylphosphonate <=> Diphosphate + CMP-N-trimethyl-2-aminoethylphosphonate (R02590, EC 2.7.7.15). Catalysed by choline-phosphate cytidylyltransferase: Pcyt1a (116085824), Pcyt1b (116086792).
  CMP-N-trimethyl-2-aminoethylphosphonate => Diacylglyceryl-N-trimethyl-2-aminoethylphosphonate. CMP-N-trimethyl-2-aminoethylphosphonate + 1,2-Diacyl-sn-glycerol <=> CMP + Diacylglyceryl-N-trimethyl-2-aminoethylphosphonate (R04922, EC 2.7.8.2). Catalysed by diacylglycerol cholinephosphotransferase: Chpt1 (116076434); choline/ethanolamine phosphotransferase: Cept1.
